Pyrimidine synthesis in Turicibacter sp HGF1
Subsystem of AGORA2 Turicibacter sp HGF1, a genome-scale metabolic model of Turicibacter sp HGF1, version 2.01. It holds 23 reactions and 16 genes.

- 2 ATP + L-glutamine + H2O + Bicarbonate => 2 ADP + Carbamoyl phosphate + L-glutamate + 2 H+ + phosphate in the cytosol. Carbamoyl-Phosphate Synthase (Glutamine-Hydrolysing) (EC 6.3.5.5), encoded by HMPREF9402_RS11765 and HMPREF9402_RS11770.
- L-aspartate + Carbamoyl phosphate => N-Carbamoyl-L-aspartate + H+ + phosphate in the cytosol. aspartate carbamoyltransferase (EC 2.1.3.2), encoded by HMPREF9402_RS11780.
- (S)-dihydroorotate + H2O <=> N-Carbamoyl-L-aspartate + H+ in the cytosol. Dihydroorotase (EC 3.5.2.3), encoded by HMPREF9402_RS11775.
- ATP + L-glutamine + H2O + UTP => ADP + CTP + L-glutamate + 2 H+ + phosphate in the cytosol. CTP Synthase (Glutamine) (EC 6.3.4.2), encoded by HMPREF9402_RS01840.
- (S)-dihydroorotate + Ubiquinone-8 => Orotate + Ubiquinol-8 in the cytosol. dihydoorotic acid dehydrogenase (quinone8) (EC 1.3.5.2), encoded by HMPREF9402_RS11760 and HMPREF9402_RS11755.
- Orotate + 5-Phospho-alpha-D-ribose 1-diphosphate => Orotidine 5-phosphate + Diphosphate in the cytosol. Orotidine-5-phosphate pyrophosphate phosphoribosyltransferase (EC 2.4.2.10), encoded by HMPREF9402_RS11720.
- H+ + Orotidine 5-phosphate => CO2 + UMP in the cytosol. Orotidine-5-Phosphate Decarboxylase (EC 4.1.1.23), encoded by HMPREF9402_RS11725.
- (S)-dihydroorotate + Menaquinone 8 => Menaquinol 8 + Orotate in the cytosol. dihydroorotic acid (menaquinone-8) (EC 1.3.5.2), encoded by HMPREF9402_RS11755 and HMPREF9402_RS11760.
- ATP + Uridine => ADP + H+ + UMP in the cytosol. Uridine Kinase (ATP:Uridine) (EC 2.7.1.213, 2.7.1.48), encoded by HMPREF9402_RS10195.
- Cytidine + dCTP => CMP + dCDP + H+ in the cytosol. cytidine kinase (dCTP:Cytidine) (EC 2.7.1.48), encoded by HMPREF9402_RS10195.
- Cytidine + dUTP => CMP + dUDP + H+ in the cytosol. cytidine kinase (dUTP:Cytidine) (EC 2.7.1.48), encoded by HMPREF9402_RS10195.
- Cytidine + dATP => CMP + dADP + H+ in the cytosol. cytidine kinase (dATP:Cytidine) (EC 2.7.1.48), encoded by HMPREF9402_RS10195.
- Cytidine + dGTP => CMP + dGDP + H+ in the cytosol. cytidine kinase (dGTP:Cytidine) (EC 2.7.1.48), encoded by HMPREF9402_RS10195.
- Cytidine + dTTP => CMP + dTDP + H+ in the cytosol. cytidine kinase (dTTP:Cytidine) (EC 2.7.1.48), encoded by HMPREF9402_RS10195.
- GTP + Uridine => GDP + H+ + UMP in the cytosol. uridine kinase (GTP:Uridine) (EC 2.7.1.48), encoded by HMPREF9402_RS10195.
- ITP(3-) + Uridine => H+ + IDP(3-) + UMP in the cytosol. uridine kinase (ITP:Uridine) (EC 2.7.1.48), encoded by HMPREF9402_RS10195.
- Uridine + UTP => H+ + UDP + UMP in the cytosol. uridine kinase (UTP:Uridine) (EC 2.7.1.48), encoded by HMPREF9402_RS10195.
- dCTP + Uridine => dCDP + H+ + UMP in the cytosol. uridine kinase (dCTP:Uridine) (EC 2.7.1.48), encoded by HMPREF9402_RS10195.
- dUTP + Uridine => dUDP + H+ + UMP in the cytosol. uridine kinase (dUTP:Uridine) (EC 2.7.1.48), encoded by HMPREF9402_RS10195.
- dATP + Uridine => dADP + H+ + UMP in the cytosol. uridine kinase (dATP:Uridine) (EC 2.7.1.48), encoded by HMPREF9402_RS10195.
- dGTP + Uridine => dGDP + H+ + UMP in the cytosol. uridine kinase (dGTP:Uridine) (EC 2.7.1.48), encoded by HMPREF9402_RS10195.
- dTTP + Uridine => dTDP + H+ + UMP in the cytosol. uridine kinase (dTTP:Uridine) (EC 2.7.1.48), encoded by HMPREF9402_RS10195.
- alpha-D-Ribose 5-phosphate + uracil <=> H2O + Pseudouridine 5-phosphate in the cytosol. yUMP synthetase (EC 4.2.1.70), encoded by (HMPREF9402_RS13440 and HMPREF9402_RS12495) or (unknown gene and HMPREF9402_RS05290 and (HMPREF9402_RS11135 or HMPREF9402_RS05700) and unknown gene and HMPREF9402_RS10260 and unknown gene).

Genes: HMPREF9402_RS11780, HMPREF9402_RS11765, HMPREF9402_RS11770, HMPREF9402_RS01840, HMPREF9402_RS11760, HMPREF9402_RS11755, HMPREF9402_RS11775, HMPREF9402_RS11725, HMPREF9402_RS11720, HMPREF9402_RS10195, HMPREF9402_RS13440, HMPREF9402_RS12495, HMPREF9402_RS05290, HMPREF9402_RS11135, HMPREF9402_RS05700, HMPREF9402_RS10260